Phosphonate and phosphinate metabolism - Streptomyces gilvosporeus
KEGG pathway sgv00440
Organism: Streptomyces gilvosporeus (Prokaryotes > Bacteria > Actinomycetota > Streptomyces)
Derived from the reference map by orthology, which does not show that the pathway is active here.
Class: Metabolism > Metabolism of other amino acids

Natural products containing carbon-phosphorous bonds, so-called C-P compounds, are derivatives of phosphonate and phosphinate with substitution of alkyl group for hydrogen of phosphorus-hydrogen bonds. C-P compounds have been found in many organisms, but only protists and bacteria, mostly Actinobacteria, have biosynthetic capacity. A common reaction in the biosynthetic pathway is C-P bond forming reaction from phosphoenolpyruvate (PEP) to phosphonopyruvate (PnPy) catalyzed by PEP phosphomutase. 2-Aminoethylphosphonate (AEP) is the most abundant C-P compound in the natural world. AEP derivatives include phosphonoprotein, phosphonoglycan, and phosphonolipid. Other known C-P compounds are bioactive substances used in medicine (antibiotics) and agriculture (herbicide) such as fosfomycin, FR-33289, rhizocticin, and bialaphos.

## Reactions
  Demethylphosphinothricin => N-Acetyldemethylphosphinothricin. Demethylphosphinothricin + Acetyl-CoA <=> N-Acetyldemethylphosphinothricin + CoA (R08871, EC 2.3.1.183). Catalysed by phosphinothricin acetyltransferase: B1H19_17760.
  L-Phosphinothricin => N-Acetylphosphinothricin. Acetyl-CoA + L-Phosphinothricin <=> CoA + N-Acetylphosphinothricin (R08938, EC 2.3.1.183). Catalysed by phosphinothricin acetyltransferase: B1H19_17760.
